Organism: Pandoraea eparura. Proteins placed by automatic annotation (unreviewed entries).

Sub-pathway: CDP-diacylglycerol from sn-glycerol 3-phosphate
Step 3 of 3: phosphatidate cytidylyltransferase (EC 2.7.7.41). Genes: PEP31012_03411 (A0A5E4WM50)
  a 1,2-diacyl-sn-glycero-3-phosphate + CTP + H(+) = a CDP-1,2-diacyl-sn-glycerol + diphosphate [RHEA:16229]

Pathway: CDP-diacylglycerol biosynthesis (phospholipid metabolism) in Pandoraea eparura.
